Molybdopterin biosynthesis in Candidatus Campylobacter infans

Class: Cofactor biosynthesis. Proteins placed by automatic annotation (unreviewed entries).

Member: molybdopterin synthase (EC 2.8.1.12). Genes: moaE (CINF_1701, A0A7H9CKI4)
  2 [molybdopterin-synthase sulfur-carrier protein]-C-terminal-Gly-aminoethanethioate + cyclic pyranopterin phosphate + H2O = molybdopterin + 2 [molybdopterin-synthase sulfur-carrier protein]-C-terminal Gly-Gly + 2 H(+) [RHEA:26333]
Member: molybdopterin adenylyltransferase (EC 2.7.7.75). Genes: mogA (CINF_0759, A0A7H9CGQ0)
  molybdopterin + ATP + H(+) = adenylyl-molybdopterin + diphosphate [RHEA:31331]
Member: molybdopterin molybdotransferase (EC 2.10.1.1). Genes: moeA1 (CINF_0567, A0A7H9CG56), moeA2 (CINF_0790, A0A7H9CGU2)
  adenylyl-molybdopterin + molybdate = Mo-molybdopterin + AMP + H(+) [RHEA:35047]
Member: GTP 3',8-cyclase (EC 4.1.99.22). Genes: moaA (CINF_1307, A0A7H9CIL4)
  GTP + AH2 + S-adenosyl-L-methionine = (8S)-3',8-cyclo-7,8-dihydroguanosine 5'-triphosphate + 5'-deoxyadenosine + L-methionine + A + H(+) [RHEA:49576]
Other members. Genes: moaC (CINF_1445, A0A7H9CKU9)
